Organism: Rattus norvegicus (translated from human by orthology)

Regulation collected from pathway and interaction resources:
- Phosphorylation at Ser256 by Prkaca [PhosphoSite]; Prkaca [HPRD, PhosphoSite, Reactome, phosphoELM]; A0A8I6GCP2 [PhosphoSite]; Prkca [PhosphoSite]; Prkx [HPRD, PhosphoSite, phosphoELM]
- Phosphorylation at Ser261 by Ccna2 [SIGNOR, Sparser; PMID 32164329]; Cdk18 [SIGNOR, Sparser; PMID 32164329]; Prkaca [PhosphoSite]; A6JJR8 [PhosphoSite]
- Phosphorylation at Ser264 by Prkaca [PhosphoSite]
- Phosphorylation at Ser269 by Prkaca [PhosphoSite]; Rock1 [PhosphoSite]

Target: Aqp2
Identifier: P34080
Protein name: Aquaporin-2